Cell wall organisation > sporopollenin > exine wall formation > exine patterning factor (DEX1)
Beta vulgaris subsp. vulgaris, MapMan bin assignment (MapMan store resource 534)

Identifier: 21.8.3.1
Parent bin: Cell wall organisation > sporopollenin > exine wall formation

Genes assigned to this bin (1):
- bv5_112630_icmt
